Target: HHAT
Organism: Homo sapiens
Evidence: text mining, prediction, high-throughput screens or automatic expansion of pathway diagrams; not curated as such by hand
Identifier: Q5VTY9
Protein name: Protein-cysteine N-palmitoyltransferase HHAT

Text-mined or predicted regulation:
1. KMT2B (Histone-lysine N-methyltransferase 2B) induces transcription of HHAT [ExTRI; PMID 9118942]
2. PRDM14 (PR domain zinc finger protein 14) regulates transcription of HHAT [PAZAR, DoRothEA confidence D; PMID 20953172]
3. STAT1 (Signal transducer and activator of transcription 1-alpha/beta) regulates transcription of HHAT [PAZAR, DoRothEA confidence D; PMID 17558387]
4. Transcription factors without a cited paper, each regulates transcription of HHAT: CEBPA, CTCF, E2F1, E2F4, EGR1, ETS1, FOS, FOXA1, GATA3, HNF4A, SPI1, TAL1, TFAP2C [PAZAR, DoRothEA confidence D]; ESR1 [ARACNe-GTEx, PAZAR, DoRothEA confidence D]; GATA2 [JASPAR, PAZAR, DoRothEA confidence C]; MITF [PAZAR, ReMap, DoRothEA confidence B]; TP63 [ReMap, DoRothEA confidence D]